# RNA biosynthesis > organelle machinery > RNA polymerase activities > plastid-encoded RNA polymerase (PEP) complex > regulatory co-factor components > component TAC15

Organism: Lotus japonicus
Source: MapMan bin assignment (MapMan store resource 543)

Genes assigned to this bin (1):
- lotjagi1g1v0296200

Identifier: 15.6.1.2.3.4
Parent bin: RNA biosynthesis > organelle machinery > RNA polymerase activities > plastid-encoded RNA polymerase (PEP) complex > regulatory co-factor components
